Fatty acid activation in Sphingomonas changbaiensis NBRC 104936
Subsystem of EMBL GEMs Sphingomonas changbaiensis NBRC 104936, a genome-scale metabolic model of Sphingomonas changbaiensis NBRC 104936. It holds 5 reactions and 4 genes.
The model file names no subsystems; reactions are grouped by the subsystem or pathway that their identifiers have in BiGG, VMH, KEGG or MetaCyc, so a group may be only a fragment of its pathway.

reaction | equation | compartment | EC | gene rule | PMID
Fatty acid  CoA ligase  hexadecanoate | ATP + CoA + Hexadecanoate (n-C16:0) -> AMP + Palmitoyl-CoA (n-C16:0CoA) + Diphosphate | cytosol | 6.2.1.3 | WP_046347029.1 or WP_046348015.1 or WP_046348843.1 or WP_046348950.1 | -
Fatty acid  CoA ligase  hexadecenoate | ATP + CoA + Hexadecenoate (n-C16:1) -> AMP + Hexadecenoyl-CoA (n-C16:1CoA) + Diphosphate | cytosol | - | WP_046347029.1 or WP_046348015.1 or WP_046348950.1 | -
Fatty acid  CoA ligase  octadecanoate | ATP + CoA + Octadecanoate (n-C18:0) -> AMP + Diphosphate + Stearoyl-CoA (n-C18:0CoA) | cytosol | 6.2.1.3 | WP_046348015.1 | -
Fatty acid  CoA ligase  octadecenoate | ATP + CoA + Octadecenoate (n-C18:1) -> AMP + Octadecenoyl-CoA (n-C18:1CoA) + Diphosphate | cytosol | - | WP_046347029.1 or WP_046348015.1 or WP_046348950.1 | -
Fatty-acid--CoA ligase (octanoate) | ATP + CoA + Octanoate (n-C8:0) -> AMP + Octanoyl-CoA (n-C8:0CoA) + Diphosphate | cytosol | 6.2.1.3 | WP_046348015.1 | -

Genes: WP_046347029.1, WP_046348015.1, WP_046348843.1, WP_046348950.1